Siroheme biosynthesis in Kribbella antibiotica

Class: Porphyrin-containing compound metabolism. Proteins placed by automatic annotation (unreviewed entries).

Sub-pathway: sirohydrochlorin from precorrin-2
Step 1 of 1: precorrin-2 dehydrogenase (EC 1.3.1.76). Genes: cobA (E1263_42055, A0A4R4YDH6)
  precorrin-2 + NAD(+) = sirohydrochlorin + NADH + 2 H(+) [RHEA:15613]
